A KEGG organism pathway
Organism: Providencia vermicola (Prokaryotes > Bacteria > Enterobacteria > Providencia)
Genes are placed on KEGG's reference pathway by orthology. The organism may not use every step.

Reactions:
* Sulfatide => Galactosylceramide. Sulfatide + H2O <=> Galactosylceramide + Sulfate (R04856, EC 3.1.6.1). Catalysed by arylsulfatase: G3341_13280.
* Gangliotriaosylceramide-II3 sulfate => Lactosylceramide sulfate. Gangliotriaosylceramide-II3 sulfate + H2O <=> Lactosylceramide sulfate + N-Acetyl-D-galactosamine (R12963, EC 3.2.1.52). Catalysed by hexosaminidase: G3341_04785, G3341_14225.
* Globoside => alpha-D-Galactosyl-(1->4)-beta-D-galactosyl-(1->4)-beta-D-glucosyl-(1<->1)-ceramide. alpha-D-Galactosyl-(1->4)-beta-D-galactosyl-(1->4)-beta-D-glucosyl-(1<->1)-ceramide + N-Acetyl-D-galactosamine <=> Globoside + H2O (R04184, EC 3.2.1.52). Catalysed by hexosaminidase: G3341_04785, G3341_14225.
* N-Acetyl-D-galactosaminyl-(N-acetylneuraminyl)-D-galactosyl-D-glucosylceramide => GM3. N-Acetyl-D-galactosaminyl-(N-acetylneuraminyl)-D-galactosyl-D-glucosylceramide + H2O <=> GM3 + N-Acetyl-D-galactosamine (R04586, EC 3.2.1.52). Catalysed by hexosaminidase: G3341_04785, G3341_14225.
* GA2 => Lactosylceramide. GA2 + H2O <=> Lactosylceramide + N-Acetyl-D-galactosamine (R03492, EC 3.2.1.52). Catalysed by hexosaminidase: G3341_04785, G3341_14225.

This pathway is Sphingolipid metabolism - Providencia vermicola.
KEGG pathway pvc00600
Class: Metabolism > Lipid metabolism
